Pathway: Propanoate metabolism - Malaciobacter mytili
KEGG pathway amyt00640
Organism: Malaciobacter mytili (Prokaryotes > Bacteria > Campylobacterota > Malaciobacter)
Derived from the reference map by orthology, which does not show that the pathway is active here.
Class: Metabolism > Carbohydrate metabolism

Methylcitrate cycle (module M00982, partly present)
Step 1: Oxaloacetate + Propanoyl-CoA <=> 2-Methylcitrate. 2-Methylcitrate + CoA <=> Propanoyl-CoA + Oxaloacetate + H2O (R00931, EC 2.3.3.5). Catalysed by 2-methylcitrate synthase: prpC (AMYT_2383).
Step 2: 2-Methylcitrate => 2-Methyl-trans-aconitate. 2-Methylcitrate <=> 2-Methyl-trans-aconitate + H2O (R11263, EC 4.2.1.117). Catalysed by 2-methylcitrate dehydratase (2-methyl-trans-aconitate forming): acnD (AMYT_2384).
Step 3: 2-Methyl-trans-aconitate <=> (Z)-But-2-ene-1,2,3-tricarboxylate (R11264, EC 5.3.3.-). Catalysed by 2-methylaconitate isomerase: prpF (AMYT_2385).
Step 4: (Z)-But-2-ene-1,2,3-tricarboxylate <=> (2S,3R)-3-Hydroxybutane-1,2,3-tricarboxylate. (2S,3R)-3-Hydroxybutane-1,2,3-tricarboxylate <=> (Z)-But-2-ene-1,2,3-tricarboxylate + H2O (R04425, EC 4.2.1.99). Catalysed by aconitate hydratase 2 / 2-methylisocitrate dehydratase: acnB (AMYT_1208).
Step 5: (2S,3R)-3-Hydroxybutane-1,2,3-tricarboxylate <=> Succinate. (2S,3R)-3-Hydroxybutane-1,2,3-tricarboxylate <=> Pyruvate + Succinate (R00409, EC 4.1.3.30). Catalysed by methylisocitrate lyase: prpB (AMYT_2382).
Step 6: Succinate => Fumarate. Reaction R02164. No gene is listed for this step.
Step 7: Fumarate => (S)-Malate. (S)-Malate <=> Fumarate + H2O (R01082, EC 4.2.1.2). Catalysed by fumarate hydratase, class I: fumA (AMYT_1369); fumarate hydratase, class II: fumC (AMYT_1367).
Step 8: (S)-Malate => Oxaloacetate. (S)-Malate + NAD+ <=> Oxaloacetate + NADH + H+ (R00342, EC 1.1.1.37). Catalysed by malate dehydrogenase: mdh (AMYT_1805). Alternatively: (S)-Malate + Quinone <=> Oxaloacetate + Hydroquinone (R00361, EC 1.1.5.4). Catalysed by malate dehydrogenase (quinone): mqo (AMYT_0622).

Further reactions
- Propenoyl-CoA <=> 3-Hydroxypropionyl-CoA. 3-Hydroxypropionyl-CoA <=> Propenoyl-CoA + H2O (R03045, EC 4.2.1.17). Catalysed by 3-hydroxyacyl-CoA dehydrogenase / enoyl-CoA hydratase / 3-hydroxybutyryl-CoA epimerase: fadJ (AMYT_1205).
- Propanoyl-CoA <=> Propionyladenylate. Propionyladenylate + CoA <=> AMP + Propanoyl-CoA (R00926, EC 6.2.1.1). Catalysed by acetyl-CoA synthetase: AMYT_1372.
- Propionyladenylate <=> Propanoate. ATP + Propanoate <=> Diphosphate + Propionyladenylate (R01354, EC 6.2.1.1). Catalysed by acetyl-CoA synthetase: AMYT_1372.
- Propanoyl-CoA => 2-Oxobutanoate. 2 Oxidized ferredoxin + 2-Oxobutanoate + CoA <=> 2 Reduced ferredoxin + Propanoyl-CoA + CO2 + 2 H+ (R01199, EC 1.2.7.1). Catalysed by pyruvate ferredoxin oxidoreductase alpha subunit: porA (AMYT_0185); pyruvate ferredoxin oxidoreductase beta subunit: porB (AMYT_0184); pyruvate ferredoxin oxidoreductase delta subunit: porD (AMYT_0186).
- Propanoyl phosphate <=> Propanoyl-CoA. Propanoyl-CoA + Orthophosphate <=> Propanoyl phosphate + CoA (R00921, EC 2.3.1.8). Catalysed by phosphate acetyltransferase: pta (AMYT_0596).
- Enzyme N6-(dihydrolipoyl)lysine => Enzyme N6-(lipoyl)lysine. Enzyme N6-(dihydrolipoyl)lysine + NAD+ <=> Enzyme N6-(lipoyl)lysine + NADH + H+ (R07618, EC 1.8.1.4). Catalysed by dihydrolipoyl dehydrogenase: lpdA (AMYT_1800).
- Propanoate <=> Propanoyl phosphate. ATP + Propanoate <=> ADP + Propanoyl phosphate (R01353, EC 2.7.2.1). Catalysed by acetate kinase: ackA1 (AMYT_0595), ackA2 (AMYT_0597).
- Propenoyl-CoA => Propanoyl-CoA. Propanoyl-CoA + NADP+ <=> Propenoyl-CoA + NADPH + H+ (R00919, EC 1.3.1.-). Catalysed by acrylyl-CoA reductase (NADPH): AMYT_0046.
- Acetyl-CoA => Malonyl-CoA. ATP + Acetyl-CoA + HCO3- <=> ADP + Orthophosphate + Malonyl-CoA (R00742, EC 6.4.1.2). Catalysed by acetyl-CoA carboxylase, biotin carboxylase subunit: accC (AMYT_0073); acetyl-CoA carboxylase carboxyl transferase subunit alpha: accA (AMYT_0361); acetyl-CoA carboxylase carboxyl transferase subunit beta: accD (AMYT_0558); acetyl-CoA carboxylase biotin carboxyl carrier protein: accB (AMYT_0074).
- Succinate <=> Succinyl-CoA. ATP + Succinate + CoA <=> ADP + Orthophosphate + Succinyl-CoA (R00405, EC 6.2.1.5). Catalysed by succinyl-CoA synthetase alpha subunit: sucD (AMYT_2363); succinyl-CoA synthetase beta subunit: sucC (AMYT_2362).
- Methylglyoxal => Hydroxyacetone. Methylglyoxal + NADPH + H+ <=> Hydroxyacetone + NADP+ (R02528, EC 1.1.1.-). Catalysed by NADP-dependent alcohol dehydrogenase: AMYT_1933.
